Path2Models BMID000000140258: Benzoate degradation
Organism: Branchiostoma floridae
3 reactions and 6 genes.
The model assigns no subsystems; reactions are grouped by the KEGG pathway of their KEGG reaction, so a group may be only a fragment of its pathway. Arrows are two-way because the pipeline did not curate directions.

reaction | equation | compartment | EC | gene rule | PMID
MNXR1863_i: (S)-3-Hydroxybutanoyl-CoA hydro-lyase | H2O + crotonoyl-CoA(4-) <=> (S)-3-hydroxybutanoyl-CoA(4-) | intracellular | 4.2.1.-, 4.2.1.116, 4.2.1.17, 4.2.1.55 | BRAFLDRAFT_115072 or BRAFLDRAFT_121149 or BRAFLDRAFT_220780 | -
MNXR5688_i: (S)-3-Hydroxybutanoyl-CoA:NADP+ oxidoreductase | H(+) + acetoacetyl-CoA(4-) + NADPH <=> (S)-3-hydroxybutanoyl-CoA(4-) + NADP(+) | intracellular | 1.1.1.157, 1.1.1.35 | BRAFLDRAFT_220780 or BRAFLDRAFT_66113 | -
MNXR341_i: Acetyl-CoA:acetyl-CoA C-acetyltransferase | CoA + acetoacetyl-CoA(4-) <=> 2 acetyl-CoA(4-) | intracellular | 2.3.1.16, 2.3.1.9 | BRAFLDRAFT_109688 or BRAFLDRAFT_268929 | -